RNA degradation - Advenella alkanexedens
KEGG pathway aaln03018
Organism: Advenella alkanexedens (Prokaryotes > Bacteria > Betaproteobacteria > Advenella)
Derived from the reference map by orthology, which does not show that the pathway is active here.
Class: Genetic Information Processing > Folding, sorting and degradation

The correct processing, quality control and turnover of cellular RNA molecules are critical to many aspects in the expression of genetic information. In eukaryotes, two major pathways of mRNA decay exist and both pathways are initiated by poly(A) shortening of the mRNA. In the 5' to 3' pathway, this is followed by decapping which then permits the 5' to 3' exonucleolytic degradation of transcripts. In the 3' to 5' pathway, the exosome, a large multisubunit complex, plays a key role. The exosome exists in archaeal cells, too. In bacteria, endoribonuclease E, a key enzyme involved in RNA decay and processing, organizes a protein complex called degradosome. RNase E or R interacts with the phosphate-dependent exoribonuclease polynucleotide phosphorylase, DEAD-box helicases, and additional factors in the RNA-degrading complex.

Genes:
* Q3V95_04615: RNA pyrophosphohydrolase [K08311; EC 3.6.1.-]
* Q3V95_11425: Rne/Rng family ribonuclease [K08300; EC 3.1.26.12]
* eno (Q3V95_06390): phosphopyruvate hydratase [K01689; EC 4.2.1.11]
* pnp (Q3V95_11770): polyribonucleotide nucleotidyltransferase [K00962; EC 2.7.7.8]
* Q3V95_05055: DEAD/DEAH box helicase [K11927; EC 5.6.2.7]
* rnr (Q3V95_06875): ribonuclease R [K12573; EC 3.1.13.1]
* recQ (Q3V95_04970): DNA helicase RecQ [K03654; EC 5.6.2.4]
* rho (Q3V95_09195): transcription termination factor Rho [K03628]
* dnaK (Q3V95_05195): molecular chaperone DnaK [K04043]
* groL (Q3V95_04425): chaperonin GroEL [K04077; EC 5.6.1.7]
* hfq (Q3V95_09340): RNA chaperone Hfq [K03666]
* ppk1 (Q3V95_05420): polyphosphate kinase 1 [K00937; EC 2.7.4.1]
* ppk2 (Q3V95_13415): polyphosphate kinase 2 [K22468; EC 2.7.4.34]
* pcnB (Q3V95_12410): polynucleotide adenylyltransferase PcnB [K00970; EC 2.7.7.19]
